A KEGG organism pathway
Organism: Nocardiopsis exhalans (Prokaryotes > Bacteria > Actinomycetota > Nocardiopsis)
Projected from a reference pathway through KEGG orthologs, so not all of it need apply to this organism.

Reactions:
* L-Selenocysteine => L-Alanine + Hydrogen selenide. L-Selenocysteine + Reduced acceptor <=> Hydrogen selenide + L-Alanine + Acceptor (R03599, EC 4.4.1.16). Catalysed by cysteine desulfurase / selenocysteine lyase: NE857_22500.
* Selenate => Adenylyl selenate. ATP + Selenate <=> Diphosphate + Adenylyl selenate (R04929, EC 2.7.7.4). Catalysed by sulfate adenylyltransferase subunit 1: cysN (NE857_29360); sulfate adenylyltransferase subunit 2: cysD (NE857_29365); sulfate adenylyltransferase: cysC (NE857_06220).
* L-Selenocysteine => L-Selenocystathionine. O-Phosphorylhomoserine + L-Selenocysteine <=> L-Selenocystathionine + Orthophosphate (R04944, EC 2.5.1.48). Catalysed by cystathionine gamma-synthase: NE857_06360.
* Selenohomocysteine => L-Selenomethionine. Selenohomocysteine + 5-Methyltetrahydropteroyltri-L-glutamate <=> L-Selenomethionine + Tetrahydropteroyltri-L-glutamate (R09365, EC 2.1.1.13, 2.1.1.14). Catalysed by 5-methyltetrahydrofolate--homocysteine methyltransferase: metH (NE857_14195); 5-methyltetrahydropteroyltriglutamate--homocysteine methyltransferase: metE (NE857_11055).
* L-Selenomethionine => Methaneselenol. L-Selenomethionine + H2O <=> Methaneselenol + Ammonia + 2-Oxobutanoate (R04770, EC 4.4.1.11). Catalysed by methionine-gamma-lyase: NE857_07085.
* L-Selenomethionine => Selenomethionyl-tRNA(Met). ATP + L-Selenomethionine + tRNA(Met) <=> AMP + Diphosphate + Selenomethionyl-tRNA(Met) (R04773, EC 6.1.1.10). Catalysed by methionyl-tRNA synthetase: metG (NE857_07410), metG (NE857_29975).
* L-Selenocysteine => L-Selenocystathionine. O-Succinyl-L-homoserine + L-Selenocysteine <=> L-Selenocystathionine + Succinate (R04946, EC 2.5.1.48). Catalysed by cystathionine gamma-synthase: NE857_06360.
* Selenite => Hydrogen selenide. Hydrogen selenide + 3 NADP+ + 3 H2O <=> Selenite + 3 NADPH + 5 H+ (R03596, EC 1.8.1.9). Catalysed by thioredoxin reductase (NADPH): trxB (NE857_00875).
* Methylselenic acid => Methaneselenol. 2 NADPH + 2 H+ + Methylselenic acid <=> 2 NADP+ + 2 H2O + Methaneselenol (R09372, EC 1.8.1.9). Catalysed by thioredoxin reductase (NADPH): trxB.

The pathway described above: Selenocompound metabolism - Nocardiopsis exhalans
KEGG pathway nex00450
Class: Metabolism > Metabolism of other amino acids
